Fatty acid biosynthesis (plastidial) in Volvox carteri

Organism: Volvox carteri. PlantSEED functional roles with their genes and reactions; genes were assigned by protein similarity to curated Arabidopsis enzymes.

Acetyl-coenzyme A carboxyl transferase alpha chain (EC 6.4.1.2)
  genes: Vocar20014261m
  ATP + Acetyl-CoA + H2CO3 <=> ADP + Phosphate + H+ + Malonyl-CoA
Acetyl-coenzyme A carboxyl transferase beta chain (EC 6.4.1.2)
  genes: Vocar20013211m
  ATP + Acetyl-CoA + H2CO3 <=> ADP + Phosphate + H+ + Malonyl-CoA
Acetyl-coenzyme A carboxyl transferase domain of homomeric ACCase (EC 6.4.1.2)
  genes: Vocar20011167m
  ATP + Acetyl-CoA + H2CO3 <=> ADP + Phosphate + H+ + Malonyl-CoA
Biotin carboxyl carrier domain of homomeric Acetyl-CoA carboxylase
  genes: Vocar20011167m
  ATP + Acetyl-CoA + H2CO3 <=> ADP + Phosphate + H+ + Malonyl-CoA
Biotin carboxylase domain of homomeric ACCase (EC 6.3.4.14)
  genes: Vocar20011167m
  ATP + Acetyl-CoA + H2CO3 <=> ADP + Phosphate + H+ + Malonyl-CoA
Enoyl-[acyl-carrier-protein] reductase [NADH] (EC 1.3.1.9)
  genes: Vocar20009230m
  NAD + Octanoyl-ACP <=> NADH + H+ + (2E)-Octenoyl-[acp]
  NADH + (2E)-Octadecenoyl-[acp] <=> NAD + Stearoyl-[acyl-carrier protein]
  NAD + Hexanoyl-ACP <=> NADH + H+ + (2E)-Hexenoyl-[acp]
  NADH + H+ + Crotonyl-ACPs <=> NAD + Butyryl-ACP
  NAD + Cis-vaccenoyl-ACPs <=> NADH + H+ + a cis-vaccen-2-enoyl-[acp]
  NAD + Myristoyl-ACPs <=> NADH + 2 H+ + (2E)-Tetradecenoyl-[acp]
  NADH + H+ + (2E)-Hexadecenoyl-[acp] <=> NAD + Palmitoyl-ACP
  NAD + Dodecanoyl-ACP <=> NADH + 2 H+ + (2E)-Dodecenoyl-[acp]
  NAD + Decanoyl-ACP <=> NADH + H+ + Trans-D2-decenoyl-ACPs
3-hydroxyacyl-[acyl-carrier-protein] dehydratase, FabZ form (EC 4.2.1.59)
  genes: Vocar20005757m
  R-3-hydroxy-cis-vaccenoyl-ACPs <=> H2O + a cis-vaccen-2-enoyl-[acp]
  (R)-3-Hydroxydecanoyl-[acyl-carrier protein] <=> H2O + Trans-D2-decenoyl-ACPs
  R-3-Hydroxypalmitoyl-ACPs <=> H2O + H+ + (2E)-Hexadecenoyl-[acp]
  D-3-Hydroxydodecanoyl-[acp] <=> H2O + (2E)-Dodecenoyl-[acp]
  3-Hydroxy-octanoyl-ACPs <=> H2O + (2E)-Octenoyl-[acp]
  D-3-Hydroxyhexanoyl-[acp] <=> H2O + (2E)-Hexenoyl-[acp]
  Beta-3-hydroxybutyryl-ACPs <=> H2O + Crotonyl-ACPs
  HMA <=> H2O + (2E)-Tetradecenoyl-[acp]
  R-3-hydroxystearoyl-ACPs <=> H2O + (2E)-Octadecenoyl-[acp]
3-oxoacyl-[acyl-carrier protein] reductase (EC 1.1.1.100)
  genes: Vocar20008093m
  NADP + (R)-3-Hydroxydecanoyl-[acyl-carrier protein] <=> NADPH + H+ + 3-oxodecanoyl-acp
  NADP + R-3-hydroxy-cis-vaccenoyl-ACPs <=> NADPH + H+ + 3-oxo-cis-vaccenoyl-ACPs
  NADPH + H+ + Acetoacetyl-ACP <=> NADP + Beta-3-hydroxybutyryl-ACPs
  NADP + D-3-Hydroxydodecanoyl-[acp] <=> NADPH + 3-oxododecanoyl-acp
  NADP + R-3-hydroxystearoyl-ACPs <=> NADPH + H+ + 3-Oxostearoyl-[acp]
  NADP + D-3-Hydroxyhexanoyl-[acp] <=> NADPH + 3-Oxohexanoyl-[acp]
  NADP + 3-Hydroxy-octanoyl-ACPs <=> NADPH + H+ + 3-oxooctanoyl-acp
  NADP + HMA <=> NADPH + 3-oxotetradecanoyl-acp
  NADP + R-3-Hydroxypalmitoyl-ACPs <=> NADPH + H+ + 3-oxohexadecanoyl-acp
Malonyl CoA-acyl carrier protein transacylase (EC 2.3.1.39)
  genes: Vocar20010873m
  H+ + Malonyl-CoA + ACP <=> CoA + Malonyl-acyl-carrierprotein-
3-oxoacyl-[acyl-carrier-protein] synthase, KASI (EC 2.3.1.41)
  genes: Vocar20013839m, Vocar20014520m, Vocar20007370m
  Butyryl-ACP + Malonyl-acyl-carrierprotein- <=> CO2 + 3-Oxohexanoyl-[acp] + ACP
  Octanoyl-ACP + Malonyl-acyl-carrierprotein- <=> CO2 + 3-oxodecanoyl-acp + ACP
  Malonyl-acyl-carrierprotein- + Palmitoleoyl-ACPs <=> CO2 + ACP + 3-oxo-cis-vaccenoyl-ACPs
  Dodecanoyl-ACP + Malonyl-acyl-carrierprotein- <=> CO2 + 3-oxotetradecanoyl-acp + ACP
  Malonyl-acyl-carrierprotein- + Myristoyl-ACPs <=> CO2 + 3-oxohexadecanoyl-acp + ACP
  H+ + Hexanoyl-ACP + Malonyl-acyl-carrierprotein- <=> CO2 + 3-oxooctanoyl-acp + ACP
  Decanoyl-ACP + Malonyl-acyl-carrierprotein- <=> CO2 + 3-oxododecanoyl-acp + ACP
Long-chain-fatty-acid--CoA ligase (EC 6.2.1.3)
  genes: Vocar20008758m, Vocar20008086m, Vocar20014195m, Vocar20000836m
  ATP + CoA + octanoate <=> PPi + AMP + Octanoyl-CoA
  ATP + CoA + Decanoate <=> PPi + AMP + Decanoyl-CoA
  ATP + CoA + Linoleate <=> PPi + AMP + Linoleoyl-CoA
  ATP + CoA + Palmitate <=> PPi + AMP + Palmitoyl-CoA
  ATP + CoA + Myristic acid <=> PPi + AMP + Myristoyl-CoA
  ATP + CoA + ocdca <=> PPi + AMP + strcoa
  ATP + CoA + Oleate <=> PPi + AMP + cis-octadec-9-enoyl-coa
  ATP + CoA + Nervonic acid <=> PPi + AMP + Nervonoyl-CoA
  ATP + CoA + Docosanoate <=> PPi + AMP + Behenoyl-CoA
Oleoyl-[acyl carrier protein] thioesterase (EC 3.1.2.14)
  genes: Vocar20008783m
  H2O + H+ + Oleoyl-ACPs <=> Oleate + ACP
  H2O + Cis-vaccenoyl-ACPs <=> H+ + ACP + (Z)-11-octadecenoic acid
3-oxoacyl-[acyl-carrier-protein] synthase, KASIII (EC 2.3.1.180)
  genes: Vocar20007404m
  Acetyl-CoA + Malonyl-acyl-carrierprotein- <=> CoA + CO2 + Acetoacetyl-ACP

Class: Fatty acids

MetaCyc pathways covered: fatty acid elongation -- saturated; fatty acid biosynthesis initiation I; long-chain fatty acid activation; oleate biosynthesis I (plants); palmitate biosynthesis II (bacteria and plants); stearate biosynthesis II (bacteria and plants)